Atrazine degradation - Agrobacterium leguminum
KEGG pathway aleg00791
Organism: Agrobacterium leguminum (Prokaryotes > Bacteria > Alphaproteobacteria > Agrobacterium)
The steps and any description are KEGG's general ones. This genome's genes are matched to them by orthology.
Class: Metabolism > Xenobiotics biodegradation and metabolism

## Reactions
Urea => CO2. Urea + H2O <=> CO2 + 2 Ammonia (R00131, EC 3.5.1.5). Catalysed by urease subunit alpha: ureC (CFBP4996_10375); urease subunit beta: CFBP4996_10395; urease subunit gamma: CFBP4996_10405.
Urea => Urea-1-carboxylate. ATP + Urea + HCO3- <=> ADP + Orthophosphate + Urea-1-carboxylate (R00774, EC 6.3.4.6). Catalysed by urea/guanidine carboxylase: uca (CFBP4996_01355).
Urea-1-carboxylate => CO2. Urea-1-carboxylate + H2O <=> 2 CO2 + 2 Ammonia (R00005, EC 3.5.1.54). Catalysed by allophanate hydrolase: CFBP4996_01290, atzF (CFBP4996_01350).
Urea => HCO3-. Urea + 2 H2O <=> HCO3- + 2 Ammonia (R13420, EC 3.5.1.5). Catalysed by urease subunit alpha: ureC; urease subunit beta: CFBP4996_10395; urease subunit gamma: CFBP4996_10405.
ATP + Guanidine + HCO3- <=> ADP + Orthophosphate + Carboxyguanidine (R13626, EC 6.3.4.26). Catalysed by urea/guanidine carboxylase: uca.
